L-proline biosynthesis in Kiloniella litopenaei

Class: Amino-acid biosynthesis. Proteins placed by automatic annotation (unreviewed entries).

Sub-pathway: L-glutamate 5-semialdehyde from L-glutamate
Step 1 of 2: glutamate 5-kinase (EC 2.7.2.11). Genes: proB (WH95_17750, A0A0M2R7P8)
  L-glutamate + ATP = L-glutamyl 5-phosphate + ADP [RHEA:14877]
Step 2 of 2: glutamate-5-semialdehyde dehydrogenase (EC 1.2.1.41). Genes: proA (WH95_17755, A0A0M2R522)
  L-glutamate 5-semialdehyde + phosphate + NADP(+) = L-glutamyl 5-phosphate + NADPH + H(+) [RHEA:19541]

Sub-pathway: L-proline from L-glutamate 5-semialdehyde
Step 1 of 1: pyrroline-5-carboxylate reductase (EC 1.5.1.2). Genes: proC (WH95_04430, A0A0M2RDT0)
  L-proline + NADP(+) = (S)-1-pyrroline-5-carboxylate + NADPH + 2 H(+) [RHEA:14109]
  L-proline + NAD(+) = (S)-1-pyrroline-5-carboxylate + NADH + 2 H(+) [RHEA:14105]
